Protein biosynthesis > ribosome biogenesis > small ribosomal subunit (SSU) > SSU proteome > component RPS19
Malus domestica, MapMan bin assignment (PLAZA 5.0)

Identifier: 17.1.3.1.21
Parent bin: Protein biosynthesis > ribosome biogenesis > small ribosomal subunit (SSU) > SSU proteome

Genes assigned to this bin (5):
- MD14G1209900
- MD09G1064000
- MD09G1063400
- MD06G1200400
- MD17G1057300
